Spermidine biosynthesis in Cytobacillus kochii

Class: Amine and polyamine biosynthesis. Proteins placed by automatic annotation (unreviewed entries).

Sub-pathway: spermidine from putrescine
Step 1 of 1: spermidine synthase (EC 2.5.1.16). Genes: speE (CKF48_12050, A0A248TIE0)
  S-adenosyl 3-(methylsulfanyl)propylamine + putrescine = S-methyl-5'-thioadenosine + spermidine + H(+) [RHEA:12721]
